L-threonine degradation via propanoate pathway in Gottschalkia acidurici 9a

Class: Amino-acid degradation. Proteins placed by automatic annotation (unreviewed entries).

Sub-pathway: propanoate from L-threonine
Step 1 of 4: threonine ammonia-lyase (EC 4.3.1.19). Genes: tdcB (Curi_c24230, K0B059)
  L-threonine = 2-oxobutanoate + NH4(+) [RHEA:22108]
